Gluconeogenesis in Winmispira thermophila DSM 6578

Class: Carbohydrate biosynthesis. Proteins placed by automatic annotation (unreviewed entries).

Member: phosphoenolpyruvate carboxykinase (GTP) (EC 4.1.1.32). Genes: pckG (Spith_2203, G0GFY2)
  oxaloacetate + GTP = phosphoenolpyruvate + GDP + CO2 [RHEA:10388]
Member: glucose-6-phosphate isomerase (EC 5.3.1.9). Genes: pgi (Spith_2057, G0GEH7)
  alpha-D-glucose 6-phosphate = beta-D-fructose 6-phosphate [RHEA:11816]
Member: triose-phosphate isomerase (EC 5.3.1.1). Genes: tpiA (Spith_1006, G0GCY6)
  D-glyceraldehyde 3-phosphate = dihydroxyacetone phosphate [RHEA:18585]
